Riboflavin biosynthesis in Pandoraea aquatica

Class: Cofactor biosynthesis. Proteins placed by automatic annotation (unreviewed entries).

Sub-pathway: 2-hydroxy-3-oxobutyl phosphate from D-ribulose 5-phosphate
Step 1 of 1: 3,4-dihydroxy-2-butanone-4-phosphate synthase (EC 4.1.99.12). Genes: ribB (PAQ31011_03546, A0A5E4WXV9), ribB (PAQ31011_04218, A0A5E4Y080)
  D-ribulose 5-phosphate = (2S)-2-hydroxy-3-oxobutyl phosphate + formate + H(+) [RHEA:18457]

Sub-pathway: 5-amino-6-(D-ribitylamino)uracil from GTP
Step 1 of 4: GTP cyclohydrolase II (EC 3.5.4.25). Genes: ribA (PAQ31011_03019, A0A5E4W179)
  GTP + 4 H2O = 2,5-diamino-6-hydroxy-4-(5-phosphoribosylamino)-pyrimidine + formate + 2 phosphate + 3 H(+) [RHEA:23704]
Step 2 of 4: diaminohydroxyphosphoribosylaminopyrimidine deaminase (EC 3.5.4.26); 5-amino-6-(5-phosphoribosylamino)uracil reductase (EC 1.1.1.193). Genes: PAQ31011_04230 (A0A5E4Y0D5)
  2,5-diamino-6-hydroxy-4-(5-phosphoribosylamino)-pyrimidine + H2O + H(+) = 5-amino-6-(5-phospho-D-ribosylamino)uracil + NH4(+) [RHEA:21868]
  5-amino-6-(5-phospho-D-ribitylamino)uracil + NADP(+) = 5-amino-6-(5-phospho-D-ribosylamino)uracil + NADPH + H(+) [RHEA:17845]

Sub-pathway: riboflavin from 2-hydroxy-3-oxobutyl phosphate and 5-amino-6-(D-ribitylamino)uracil
Step 1 of 2: 6,7-dimethyl-8-ribityllumazine synthase (EC 2.5.1.78). Genes: ribH (PAQ31011_03972, A0A5E4XL93), ribH (PAQ31011_04217, A0A5E4Y009)
  (2S)-2-hydroxy-3-oxobutyl phosphate + 5-amino-6-(D-ribitylamino)uracil = 6,7-dimethyl-8-(1-D-ribityl)lumazine + phosphate + 2 H2O + H(+) [RHEA:26152]
